Wybutosine-tRNA(Phe) biosynthesis in Anolis carolinensis

Class: tRNA modification. Proteins placed by automatic annotation (unreviewed entries).

Member: tRNA(Phe) 7-[(3-amino-3-carboxypropyl)-4-demethylwyosine(37)-N(4)]-methyltransferase (EC 2.1.1.282). Genes: tyw3 (H9GHH2)
  4-demethyl-7-[(3S)-3-amino-3-carboxypropyl]wyosine(37) in tRNA(Phe) + S-adenosyl-L-methionine = 7-[(3S)-3-amino-3-carboxypropyl]wyosine(37) in tRNA(Phe) + S-adenosyl-L-homocysteine + H(+) [RHEA:36635]
